One subsystem of Gut microbiome atlas model msp_1328, a genome-scale metabolic model of unclassified RF39 Mollicutes (metagenomic species pangenome msp_1328): 7 reactions.
The model file names no subsystems; reactions are grouped by the subsystem or pathway that their identifiers have in BiGG, VMH, KEGG or MetaCyc, so a group may be only a fragment of its pathway.

1. 1-acylglycerol-3-phosphate O-acyltransferase, EC 2.3.1.51
   1-Acyl-sn-glycerol 3-phosphate + Acyl-CoA -> CoA + 1,2-diacyl-sn-glycerol 3-phosphate  (cytosol)

2. Phosphatidylglycerol:membrane-derived-oligosaccharide-D-glucose, EC 2.7.8.20
   Phosphatidylglycerol + Diglucosyl-diacylglycerol <-> 1,2-Diacyl-sn-glycerol + Glycerophosphoglycoglycerolipid  (cytosol)

3. ATP:1,2-diacylglycerol 3-phosphotransferase, EC 2.7.1.107
   ATP + 1,2-Diacyl-sn-glycerol -> ADP + 1,2-diacyl-sn-glycerol 3-phosphate  (cytosol)

4. 1,2-Diacyl-sn-glycerol acylhydrolase, EC 3.1.1.3, 3.1.1.79
   H2O + 1,2-Diacyl-sn-glycerol -> Carboxylic acid + H+ + Glyceride  (cytosol)

5. Glycerol-ester acylhydrolase, EC 3.1.1.23, 3.1.1.79
   H2O + Glyceride -> Carboxylic acid + H+ + Glycerol  (cytosol)

6. UDPglucose:1,2-diacylglycerol 3-D-glucosyltransferase, EC 2.4.1.157
   UDP-glucose + 1,2-Diacyl-sn-glycerol <-> UDP + Glcbeta1->3acyl2Gro  (cytosol)

7. Digalactosyl-diacylglycerol galactohydrolase, EC 3.2.1.22
   H2O + DGDG -> Galactose + MGDG  (cytosol)

Subsystem: Glycerolipid metabolism